Pathway: Riboflavin metabolism - Limosilactobacillus pontis
KEGG pathway lpon00740
Organism: Limosilactobacillus pontis (Prokaryotes > Bacteria > Bacilli > Limosilactobacillus)
Genes are placed on KEGG's reference pathway by orthology. The organism may not use every step.
Class: Metabolism > Metabolism of cofactors and vitamins

## Reactions
GTP => 2,5-Diamino-6-(5-phospho-D-ribosylamino)pyrimidin-4(3H)-one. GTP + 4 H2O <=> Formate + 2,5-Diamino-6-(5-phospho-D-ribosylamino)pyrimidin-4(3H)-one + 2 Orthophosphate (R00425, EC 3.5.4.25). Catalysed by 3,4-dihydroxy 2-butanone 4-phosphate synthase / GTP cyclohydrolase II: ribB (LP475_04565).
5-Amino-6-(5'-phospho-D-ribitylamino)uracil => 5-Amino-6-(1-D-ribitylamino)uracil. 5-Amino-6-(5'-phospho-D-ribitylamino)uracil + H2O <=> 5-Amino-6-(1-D-ribitylamino)uracil + Orthophosphate (R07280, EC 3.1.3.104). Catalysed by 5-amino-6-(5-phospho-D-ribitylamino)uracil phosphatase: LP475_04950.
D-Ribulose 5-phosphate => L-3,4-Dihydroxybutan-2-one 4-phosphate. D-Ribulose 5-phosphate <=> L-3,4-Dihydroxybutan-2-one 4-phosphate + Formate (R07281, EC 4.1.99.12). Catalysed by 3,4-dihydroxy 2-butanone 4-phosphate synthase: ribB.
Riboflavin => FMN. ATP + Riboflavin <=> ADP + FMN (R00549, EC 2.7.1.26). Catalysed by riboflavin kinase / FMN adenylyltransferase: ribF (LP475_03595).
FMN => FAD. ATP + FMN <=> Diphosphate + FAD (R00161, EC 2.7.7.2). Catalysed by riboflavin kinase / FMN adenylyltransferase: ribF.
2,5-Diamino-6-(5-phospho-D-ribosylamino)pyrimidin-4(3H)-one => 2,5-Diamino-6-(5-phospho-D-ribitylamino)pyrimidin-4(3H)-one. 2,5-Diamino-6-(5-phospho-D-ribosylamino)pyrimidin-4(3H)-one + NADH + H+ <=> 2,5-Diamino-6-(5-phospho-D-ribitylamino)pyrimidin-4(3H)-one + NAD+ (R09375, EC 1.1.1.302). Catalysed by 2,5-diamino-6-(ribosylamino)-4(3H)-pyrimidinone 5'-phosphate reductase: LP475_00835.
2,5-Diamino-6-(5-phospho-D-ribosylamino)pyrimidin-4(3H)-one => 2,5-Diamino-6-(5-phospho-D-ribitylamino)pyrimidin-4(3H)-one. 2,5-Diamino-6-(5-phospho-D-ribosylamino)pyrimidin-4(3H)-one + NADPH + H+ <=> 2,5-Diamino-6-(5-phospho-D-ribitylamino)pyrimidin-4(3H)-one + NADP+ (R09376, EC 1.1.1.302). Catalysed by 2,5-diamino-6-(ribosylamino)-4(3H)-pyrimidinone 5'-phosphate reductase: LP475_00835.
FMN => Reduced FMN. Reduced FMN + NADP+ <=> FMN + NADPH + H+ (R05706, EC 1.5.1.38). Catalysed by FMN reductase (NADPH): LP475_00400.
Dimethylallyl diphosphate => Dimethylallyl phosphate. Dimethylallyl diphosphate + H2O <=> Dimethylallyl phosphate + Orthophosphate (R12896, EC 3.6.1.-). Catalysed by ADP-ribose diphosphatase: LP475_03185.
Prenol => Dimethylallyl phosphate. Prenol + ATP <=> Dimethylallyl phosphate + ADP (R12897, EC 2.7.1.-). Catalysed by hydroxyethylthiazole kinase: LP475_04100.
